Cell cycle organisation > cytokinesis > preprophase microtubule organization > TON1-TRM-PP2A (TTP) preprophase band formation complex
Zea mays, MapMan bin assignment (PLAZA 5.0)

Identifier: 13.4.1.2
Parent bin: Cell cycle organisation > cytokinesis > preprophase microtubule organization
Child terms with annotated genes: Cell cycle organisation > cytokinesis > preprophase microtubule organization > TON1-TRM-PP2A (TTP) preprophase band formation complex > component TON1 (3); Cell cycle organisation > cytokinesis > preprophase microtubule organization > TON1-TRM-PP2A (TTP) preprophase band formation complex > component TRM (4); Cell cycle organisation > cytokinesis > preprophase microtubule organization > TON1-TRM-PP2A (TTP) preprophase band formation complex > catalytic component PP2A-phosphatase (7); Cell cycle organisation > cytokinesis > preprophase microtubule organization > TON1-TRM-PP2A (TTP) preprophase band formation complex > scaffolding component PP2A-phosphatase (3); Cell cycle organisation > cytokinesis > preprophase microtubule organization > TON1-TRM-PP2A (TTP) preprophase band formation complex > PP2A-phosphatase regulatory component TON2/FASS (2)

Cell cycle organisation > cytokinesis > preprophase microtubule organization > TON1-TRM-PP2A (TTP) preprophase band formation complex > component TON1 (3):
- Zm00001eb092200
- LOC100193953 (uncharacterized LOC100193953)
- LOC100274116 (uncharacterized LOC100274116)

Cell cycle organisation > cytokinesis > preprophase microtubule organization > TON1-TRM-PP2A (TTP) preprophase band formation complex > component TRM (4):
- LOC100279500 (uncharacterized LOC100279500)
- LOC100280168 (Protein LONGIFOLIA 2)
- LOC103633403 (protein LONGIFOLIA 1)
- LOC103647243 (protein LONGIFOLIA 1)

Cell cycle organisation > cytokinesis > preprophase microtubule organization > TON1-TRM-PP2A (TTP) preprophase band formation complex > catalytic component PP2A-phosphatase (7):
- LOC100282302 (uncharacterized LOC100282302)
- LOC100273101 (putative serine/threonine protein phosphatase superfamily protein)
- LOC100282834 (PP2Ac-5 - Phosphatase 2A isoform 5 belonging to family 2)
- LOC100272642 (uncharacterized LOC100272642)
- LOC100191189 (uncharacterized LOC100191189)
- LOC100283820 (uncharacterized LOC100283820)
- LOC100381284 (putative serine/threonine protein phosphatase superfamily protein)

Cell cycle organisation > cytokinesis > preprophase microtubule organization > TON1-TRM-PP2A (TTP) preprophase band formation complex > scaffolding component PP2A-phosphatase (3):
LOC100283785, LOC732740, LOC103638140

Cell cycle organisation > cytokinesis > preprophase microtubule organization > TON1-TRM-PP2A (TTP) preprophase band formation complex > PP2A-phosphatase regulatory component TON2/FASS (2):
- LOC100282304 (uncharacterized LOC100282304)
- LOC103641393 (probable serine/threonine-protein phosphatase 2A regulatory subunit B'' subunit TON2)
